Organism: Trichococcus pasteurii. Proteins placed by automatic annotation (unreviewed entries).

Sub-pathway: prephenate from chorismate
Step 1 of 1: chorismate mutase (EC 5.4.99.5); prephenate dehydratase (EC 4.2.1.51). Genes: TPAS_1388 (A0A1W1IFB7)
  chorismate = prephenate [RHEA:13897]
  prephenate + H(+) = 3-phenylpyruvate + CO2 + H2O [RHEA:21648]

Pathway: prephenate biosynthesis (metabolic intermediate biosynthesis) in Trichococcus pasteurii.
